MapMan bin: Amino acid metabolism > biosynthesis > aspartate family > aspartate-derived amino acids > lysine > diaminopimelate decarboxylase
Species: Durio zibethinus
Database: MapMan bin assignment (PLAZA 5.0)
Identifier: 4.1.2.2.3.5
Parent bin: Amino acid metabolism > biosynthesis > aspartate family > aspartate-derived amino acids > lysine

Genes assigned to this bin (1):
- Duzib248G1007
